Pathway: mRNA surveillance pathway - Budorcas taxicolor (takin)
KEGG pathway btax03015
Organism: Budorcas taxicolor (takin) (Eukaryotes > Animals > Mammals > Artiodactyla)
The steps and any description are KEGG's general ones. This genome's genes are matched to them by orthology.
Class: Genetic Information Processing > Translation

Interactions and regulation (reference wiring, genes placed by orthology)
- NCBP1 binds NCBP2 and UPF1.
- NUDT21/128071094 [NUDT21] binds CPSF6/CPSF7.
- CLP1 binds PCF11.
- The complex of FIP1L1 + CPSF3 + CPSF2 + CPSF1 + CPSF4L/CPSF4 binds the complex of WDR33 + WDR82 + PPP1CB/PPP1CC/PPP1CA + SSU72 group (SSU72, 128060696 [SSU72], 128060714 [SSU72], 128060735 [SSU72], 128060736 [SSU72]).
- NXF1 group (NXF1, NXF3, 128070114 [NXF], 128070145 [NXF], 128070146 [NXF]) binds NXT1/NXT2.
- SYMPK binds the complex of CSTF1 + CSTF2T/CSTF2 + CSTF3.
- DAZAP1/MSI1/MSI2 binds PABPC4 group (PABPC4, PABPC1L, PABPC1, PABPC4L, PABPC5, PABPC1L2B, 128067293 [PABPC], 128070499 [PABPC]).
- ETF1 binds the complex of UPF1 + UPF2 + UPF3A/UPF3B.
- The complex of UPF1 + UPF2 + UPF3A/UPF3B binds GSPT1/GSPT2/128070425 [ERF3].
- GSPT1/GSPT2/128070425 [ERF3] binds PABPC4 group.
- SMG1/128071281 [SMG1] binds PPP2CA group (PPP2CA, PPP2CB, PPP2R1B, PPP2R1A, PPP2R2C, PPP2R2B, PPP2R2A, PPP2R2D, PPP2R3A, PPP2R3C, PPP2R3B, PPP2R5E, PPP2R5D, PPP2R5A, PPP2R5C, PPP2R5B, 128070222 [PPP2R1], 128070224 [PPP2R1], 128066723 [PPP2R3]) and SMG7.
- SMG1/128071281 [SMG1] activates UPF1 by phosphorylation and binding.
- SMG7 binds SMG5/128059199 [SMG5] and UPF1.
- SMG5/128059199 [SMG5] binds UPF1.
- PPP2CA group binds SMG5/128059199 [SMG5] and SMG6.
- SMG6 binds UPF1.
- HBS1L binds PELO.

Genes
- RNMT (128067454): mRNA cap guanine-N7 methyltransferase isoform X1 [K00565; EC 2.1.1.56]
- ETF1 (128050470): eukaryotic peptide chain release factor subunit 1 [K03265]
- GSPT1 (128043762): eukaryotic peptide chain release factor GTP-binding subunit ERF3A isoform X1 [K03267]
- GSPT2 (128070244): eukaryotic peptide chain release factor GTP-binding subunit ERF3B [K03267]
- 128070425: LOW QUALITY PROTEIN: eukaryotic peptide chain release factor GTP-binding subunit ERF3B-like [K03267]
- PPP2R1B (128060694): serine/threonine-protein phosphatase 2A 65 kDa regulatory subunit A beta isoform isoform X1 [K03456]
- PPP2R1A (128063523): serine/threonine-protein phosphatase 2A 65 kDa regulatory subunit A alpha isoform [K03456]
- 128070222: serine/threonine-protein phosphatase 2A 65 kDa regulatory subunit A alpha isoform-like [K03456]
- 128070224: serine/threonine-protein phosphatase 2A 65 kDa regulatory subunit A alpha isoform-like [K03456]
- PPP2R2C (128049472): protein phosphatase 2, regulatory subunit B, gamma isoform X1 [K04354]
- PPP2R2B (128051169): serine/threonine-protein phosphatase 2A 55 kDa regulatory subunit B beta isoform [K04354]
- PPP2R2A (128052002): serine/threonine-protein phosphatase 2A 55 kDa regulatory subunit B alpha isoform [K04354]
- PPP2R2D (128067781): LOW QUALITY PROTEIN: serine/threonine-protein phosphatase 2A 55 kDa regulatory subunit B delta isoform [K04354]
- PPP2CA (128051757): serine/threonine-protein phosphatase 2A catalytic subunit alpha isoform [K04382; EC 3.1.3.16]
- PPP2CB (128068193): serine/threonine-protein phosphatase 2A catalytic subunit beta isoform [K04382; EC 3.1.3.16]
- SYMPK (128064148): symplekin [K06100]
- PPP1CB (128055125): serine/threonine-protein phosphatase PP1-beta catalytic subunit [K06269; EC 3.1.3.16]
- PPP1CC (128062181): serine/threonine-protein phosphatase PP1-gamma catalytic subunit [K06269; EC 3.1.3.16]
- PPP1CA (128068503): serine/threonine-protein phosphatase PP1-alpha catalytic subunit [K06269; EC 3.1.3.16]
- PELO (128065940): protein pelota homolog [K06965]
- SMG1 (128043902): serine/threonine-protein kinase SMG1 [K08873; EC 2.7.11.1]
- 128071281: serine/threonine-protein kinase SMG1 [K08873; EC 2.7.11.1]
- SMG6 (128064558): telomerase-binding protein EST1A isoform X1 [K11124; EC 3.1.-.-]
- SMG5 (128044991): nonsense-mediated mRNA decay factor SMG5 [K11125]
- 128059199: nonsense-mediated mRNA decay factor SMG5-like [K11125]
- PPP2R3A (128047773): serine/threonine-protein phosphatase 2A regulatory subunit B'' subunit alpha [K11583]
- PPP2R3C (128066441): serine/threonine-protein phosphatase 2A regulatory subunit B'' subunit gamma [K11583]
- 128066723: serine/threonine-protein phosphatase 2A regulatory subunit B'' subunit gamma [K11583]
- PPP2R3B (128069911): serine/threonine-protein phosphatase 2A regulatory subunit B'' subunit beta isoform X1 [K11583]
- PPP2R5E (128053851): serine/threonine-protein phosphatase 2A 56 kDa regulatory subunit epsilon isoform [K11584]
- PPP2R5D (128056208): serine/threonine-protein phosphatase 2A 56 kDa regulatory subunit delta isoform [K11584]
- PPP2R5A (128061157): serine/threonine-protein phosphatase 2A 56 kDa regulatory subunit alpha isoform [K11584]
- PPP2R5C (128066367): serine/threonine-protein phosphatase 2A 56 kDa regulatory subunit gamma isoform isoform X1 [K11584]
- PPP2R5B (128068474): serine/threonine-protein phosphatase 2A 56 kDa regulatory subunit beta isoform isoform X1 [K11584]
- DDX39B (128055396): spliceosome RNA helicase DDX39B [K12812; EC 5.6.2.7]
- ACIN1 (128053743): apoptotic chromatin condensation inducer in the nucleus isoform X1 [K12875]
- RBM8A (128044695): RNA-binding protein 8A isoform X1 [K12876]
- MAGOH (128045089): protein mago nashi homolog [K12877]
- MAGOHB (128048316): protein mago nashi homolog 2 [K12877]
- ALYREF (128064531): THO complex subunit 4 [K12881]
- NCBP1 (128052267): nuclear cap-binding protein subunit 1 [K12882]
- NCBP2 (128061366): nuclear cap-binding protein subunit 2 [K12883]
- 128056353: eukaryotic initiation factor 4A-III-like [K13025; EC 5.6.2.7]
- EIF4A3 (128064594): eukaryotic initiation factor 4A-III [K13025; EC 5.6.2.7]
- FUS (128061851): RNA-binding protein FUS isoform X1 [K13098]
- 128066972: LOW QUALITY PROTEIN: RNA-binding protein FUS-like [K13098]
- PNN (128066655): pinin [K13114]
- PABPC4 (128044326): polyadenylate-binding protein 4 isoform X1 [K13126]
- PABPC1L (128058320): polyadenylate-binding protein 1-like [K13126]
- PABPC1 (128059096): polyadenylate-binding protein 1 [K13126]
- PABPC4L (128062450): polyadenylate-binding protein 4-like [K13126]
- 128067293: polyadenylate-binding protein 1-like [K13126]
- PABPC5 (128070250): polyadenylate-binding protein 5 [K13126]
- PABPC1L2B (128070391): polyadenylate-binding protein 1-like 2 [K13126]
- 128070499: polyadenylate-binding protein 1-like 2 [K13126]
- SRRM1 (128043708): serine/arginine repetitive matrix protein 1 isoform X1 [K13171]
- 128049482: LOW QUALITY PROTEIN: serine/arginine repetitive matrix protein 1-like [K13171]
- RNGTT (128053244): mRNA-capping enzyme isoform X1 [K13917; EC 2.7.7.50, 3.6.1.74]
- NXF1 (128069052): nuclear RNA export factor 1 [K14284]
- 128070114: nuclear RNA export factor 2-like [K14284]
- 128070145: LOW QUALITY PROTEIN: nuclear RNA export factor 3-like [K14284]
- 128070146: LOW QUALITY PROTEIN: nuclear RNA export factor 3-like [K14284]
- NXF3 (128070461): LOW QUALITY PROTEIN: nuclear RNA export factor 3 [K14284]
- NXT1 (128058587): NTF2-related export protein 1 [K14285]
- NXT2 (128070408): NTF2-related export protein 2 [K14285]
- PYM1 (128048364): partner of Y14 and mago isoform X1 [K14294]
- CASC3 (128064520): protein CASC3 [K14323]
- SAP18 (128057508): histone deacetylase complex subunit SAP18 [K14324]
- 128050382: RNA-binding protein with serine-rich domain 1-like [K14325]
- RNPS1 (128063180): RNA-binding protein with serine-rich domain 1 isoform X1 [K14325]
- UPF1 (128050589): regulator of nonsense transcripts 1 isoform X1 [K14326; EC 5.6.2.5, 5.6.2.3]
- UPF2 (128058415): regulator of nonsense transcripts 2 [K14327]
- UPF3A (128057677): regulator of nonsense transcripts 3A [K14328]
- UPF3B (128070021): regulator of nonsense transcripts 3B isoform X1 [K14328]
- PAPOLG (128055446): poly(A) polymerase gamma [K14376; EC 2.7.7.19]
- PAPOLB (128065260): poly(A) polymerase beta [K14376; EC 2.7.7.19]
- PAPOLA (128066921): poly(A) polymerase alpha isoform X1 [K14376; EC 2.7.7.19]
- 128054020: polyadenylate-binding protein 2 isoform X1 [K14396]
- PABPN1L (128063427): embryonic polyadenylate-binding protein 2 [K14396]
- NUDT21 (128063549): cleavage and polyadenylation specificity factor subunit 5 [K14397]
- 128071094: cleavage and polyadenylation specificity factor subunit 5-like [K14397]
- CPSF6 (128047721): cleavage and polyadenylation specificity factor subunit 6 isoform X1 [K14398]
- CPSF7 (128068729): cleavage and polyadenylation specificity factor subunit 7 isoform X1 [K14398]
- CLP1 (128060351): polyribonucleotide 5'-hydroxyl-kinase Clp1 [K14399; EC 2.7.1.78]
- PCF11 (128068517): pre-mRNA cleavage complex 2 protein Pcf11 [K14400]
- CPSF1 (128059666): cleavage and polyadenylation specificity factor subunit 1 isoform X1 [K14401]
- CPSF2 (128066722): cleavage and polyadenylation specificity factor subunit 2 [K14402]
- CPSF3 (128055894): cleavage and polyadenylation specificity factor subunit 3 [K14403; EC 3.1.27.-]
- CPSF4L (128065483): LOW QUALITY PROTEIN: putative cleavage and polyadenylation specificity factor subunit 4-like protein [K14404]
- CPSF4 (128070639): cleavage and polyadenylation specificity factor subunit 4 isoform X1 [K14404]
- FIP1L1 (128049581): pre-mRNA 3'-end-processing factor FIP1 isoform X1 [K14405]
- CSTF1 (128058619): cleavage stimulation factor subunit 1 isoform X1 [K14406]
- CSTF2T (128067757): cleavage stimulation factor subunit 2 tau variant [K14407]
- CSTF2 (128069984): cleavage stimulation factor subunit 2 isoform X1 [K14407]
- CSTF3 (128060304): cleavage stimulation factor subunit 3 [K14408]
- SMG7 (128061782): nonsense-mediated mRNA decay factor SMG7 isoform X1 [K14409]
- DAZAP1 (128050483): DAZ-associated protein 1 isoform X1 [K14411]
- MSI1 (128062314): RNA-binding protein Musashi homolog 1 [K14411]
- MSI2 (128064471): RNA-binding protein Musashi homolog 2 isoform X1 [K14411]
- HBS1L (128053223): HBS1-like protein isoform X1 [K14416]
- WDR82 (128045023): WD repeat-containing protein 82 [K14962]
- WDR33 (128067828): pre-mRNA 3' end processing protein WDR33 isoform X1 [K15542]
- 128060696: RNA polymerase II subunit A C-terminal domain phosphatase SSU72-like [K15544; EC 3.1.3.16]
- 128060714: RNA polymerase II subunit A C-terminal domain phosphatase SSU72-like [K15544; EC 3.1.3.16]
- 128060735: RNA polymerase II subunit A C-terminal domain phosphatase SSU72-like [K15544; EC 3.1.3.16]
- 128060736: RNA polymerase II subunit A C-terminal domain phosphatase SSU72-like [K15544; EC 3.1.3.16]
- SSU72 (128061403): RNA polymerase II subunit A C-terminal domain phosphatase SSU72 [K15544; EC 3.1.3.16]
- 128062934: ATP-dependent RNA helicase DDX19B [K18655; EC 5.6.2.7]
- DDX19A (128062935): ATP-dependent RNA helicase DDX19A isoform X1 [K18655; EC 5.6.2.7]
- GLE1 (128055985): mRNA export factor GLE1 isoform X1 [K18723]
- TARDBP (128061195): TAR DNA-binding protein 43 isoform X1 [K23600]
